# Cytoskeleton organisation > actin and tubulin folding > CCT chaperonin folding complex > subunit beta (CCT2)

Organism: Saccharum spontaneum
Source: MapMan bin assignment (PLAZA 5.0)

Genes assigned to this bin (5):
Sspon.03G0017690-1A, Sspon.03G0017690-1P, Sspon.03G0017690-2B, Sspon.03G0017690-3C, Sspon.03G0017690-4D

Identifier: 20.3.1.2
Parent bin: Cytoskeleton organisation > actin and tubulin folding > CCT chaperonin folding complex
